Pathway: Nitrotoluene degradation - Bradyrhizobium diazoefficiens USDA 110
KEGG pathway bja00633
Organism: Bradyrhizobium diazoefficiens USDA 110 (Prokaryotes > Bacteria > Alphaproteobacteria > Bradyrhizobium)
The steps and any description are KEGG's general ones. This genome's genes are matched to them by orthology.
Class: Metabolism > Xenobiotics biodegradation and metabolism

Reactions:
* Trinitrotoluene => 4-Hydroxylamino-2,6-dinitrotoluene. Trinitrotoluene + 2 NADPH + 2 H+ <=> 4-Hydroxylamino-2,6-dinitrotoluene + 2 NADP+ + H2O (R08014, EC 1.-.-.-). Catalysed by N-ethylmaleimide reductase: bll2445, bll7606, bll6180.
* 2,4-Diamino-6-nitrotoluene <=> 2,4-Diamino-6-hydroxylaminotoluene (R08034, EC 1.12.99.6). Catalysed by hydrogenase large subunit: hupL (blr1721), hupL (bll6941); hydrogenase small subunit: hupS (blr1720), hupS (bll6942); uptake hydrogenase small subunit: hupU (bll6944); uptake hydrogenase large subunit: hupV (bll6943).
* Trinitrotoluene => 4-Hydroxylamino-2,6-dinitrotoluene. Trinitrotoluene + 2 NADH + 2 H+ <=> 4-Hydroxylamino-2,6-dinitrotoluene + 2 NAD+ + H2O (R08017, EC 1.-.-.-). Catalysed by N-ethylmaleimide reductase: bll2445, bll7606, bll6180.
* Trinitrotoluene => 2-Hydroxylamino-4,6-dinitrotoluene. Trinitrotoluene + 2 NADH + 2 H+ <=> 2-Hydroxylamino-4,6-dinitrotoluene + 2 NAD+ + H2O (R08042, EC 1.-.-.-). Catalysed by N-ethylmaleimide reductase: bll2445, bll7606, bll6180.
